Tricarboxylic acid cycle in Sanguibacter gelidistatuariae

Class: Carbohydrate metabolism. Proteins placed by automatic annotation (unreviewed entries).

Sub-pathway: succinyl-CoA from 2-oxoglutarate (dehydrogenase route)
Step 1 of 1: dihydrolipoyllysine-residue succinyltransferase (EC 2.3.1.61); oxoglutarate dehydrogenase (succinyl-transferring) (EC 1.2.4.2). Genes: SAMN05216410_3510 (A0A1G6VQJ9)
  N(6)-[(R)-dihydrolipoyl]-L-lysyl-[protein] + succinyl-CoA = N(6)-[(R)-S(8)-succinyldihydrolipoyl]-L-lysyl-[protein] + CoA [RHEA:15213]
  N(6)-[(R)-lipoyl]-L-lysyl-[protein] + 2-oxoglutarate + H(+) = N(6)-[(R)-S(8)-succinyldihydrolipoyl]-L-lysyl-[protein] + CO2 [RHEA:12188]

Sub-pathway: succinate from succinyl-CoA (ligase route)
Step 1 of 1: succinate--CoA ligase (ADP-forming) (EC 6.2.1.5); succinate--CoA ligase (GDP-forming) (EC 6.2.1.4). Genes: sucC (SAMN05216410_1673, A0A1G6KS60), sucD (SAMN05216410_1674, A0A1G6KT38)
  succinate + ATP + CoA = succinyl-CoA + ADP + phosphate [RHEA:17661]
  GTP + succinate + CoA = succinyl-CoA + GDP + phosphate [RHEA:22120]

Sub-pathway: fumarate from succinate (eukaryal route)
Step 1 of 1: succinate dehydrogenase (EC 1.3.5.1). Genes: SAMN05216410_1881 (A0A1G6MHJ4)
  a quinone + succinate = fumarate + a quinol [RHEA:40523]

Sub-pathway: (S)-malate from fumarate
Step 1 of 1: fumarate hydratase (EC 4.2.1.2). Genes: fumC (SAMN05216410_1808, A0A1G6LAJ4)
  (S)-malate = fumarate + H2O [RHEA:12460]

Sub-pathway: oxaloacetate from (S)-malate (quinone route)
Step 1 of 1: malate dehydrogenase (quinone) (EC 1.1.5.4). Genes: mqo (SAMN05216410_2782, A0A1G6RVC8)
  (S)-malate + a quinone = a quinol + oxaloacetate [RHEA:46012]

Sub-pathway: isocitrate from oxaloacetate
Step 1 of 2: citrate synthase (unknown stereospecificity) (EC 2.3.3.16); citrate (Si)-synthase (EC 2.3.3.1). Genes: SAMN05216410_1864 (A0A1G6MF03)
  oxaloacetate + acetyl-CoA + H2O = citrate + CoA + H(+) [RHEA:16845]
Step 2 of 2: aconitate hydratase (EC 4.2.1.3). Genes: SAMN05216410_2701 (A0A1G6RKQ9), SAMN05216410_3648 (A0A1G6WK64)
  citrate = D-threo-isocitrate [RHEA:10336]
